MapMan bin: Protein translocation > mitochondrion > inner mitochondrion membrane TIM translocation system > component Pam18
Species: Fragaria vesca
Database: MapMan bin assignment (PLAZA 5.0)
Identifier: 23.2.3.2
Parent bin: Protein translocation > mitochondrion > inner mitochondrion membrane TIM translocation system

Genes assigned to this bin (2):
- FvH4_6g15420
- FvH4_7g20090
